Organism: Brassica oleracea
Source: PlantRegMap
Method: promoter motif matches that lie in conserved elements or pass the FunTFBS conservation filter

Targets with a functional binding site (FunTFBS) (29):
LOC106319583, LOC106292646, LOC106305548, LOC106304887, LOC106324433, LOC106316437, LOC106317588, LOC106328609, LOC106309867, LOC106308495, LOC106342666, LOC106317839, LOC106325372, LOC106330166, LOC106323977, LOC106295706, LOC106333664, LOC106343148, LOC106317996, LOC106308213, LOC106296446, LOC106314946, LOC106296019, LOC106310257, LOC106338475,
LOC106320305, LOC106338670, LOC106314565, LOC106327584

Targets with a motif in a conserved element (135):
LOC106334141 LOC106328522 LOC106305265 LOC106322686 LOC106311371 LOC106295371 LOC106295559 LOC106306604 LOC106293571 LOC106344698 LOC106302884 LOC106296759 LOC106344982 LOC106343234 LOC106306233 LOC106294392 LOC106333148 LOC106299123 LOC106307156 LOC106299119 LOC106317125 LOC106333454 LOC106299170 LOC106325951 LOC106325078
LOC106339323 LOC106328212 LOC106333327 LOC106307776 LOC106343932 LOC106324530 LOC106292745 LOC106307663 nad2 trnN LOC106338060 LOC106313406 LOC106301803 LOC106300231 LOC106317098 LOC106311243 LOC106323250 LOC106305179 LOC106308360 LOC106307479 LOC106342429 LOC106339257 LOC106333560 LOC106318963 LOC106325632
LOC106294499 LOC106338363 LOC106343565 LOC106292898 LOC106340046 LOC106329347 orf257 LOC106319336 LOC106305465 LOC106330242 LOC106340321 LOC106309739 LOC106334874 LOC106314677 LOC106343903 LOC106305634 LOC106322482 LOC106302148 LOC106312428 LOC106324220 LOC106295683 LOC106331338 LOC106295994 LOC106301666 LOC106300647
LOC106336934 LOC106297181 LOC106316144 LOC106293363 LOC106332445 LOC106342405 LOC106325531 LOC106317075 LOC106295747 LOC106302138 LOC106316931 nad4L LOC106334925 LOC106310418 LOC106307531 LOC106337475 LOC106340443 LOC106316566 LOC106298840 LOC106307507 LOC106326747 TRNAL-AAG LOC106325316 LOC106333747 LOC106305408
LOC106333076 LOC106336987 LOC106340717 LOC106344735 LOC106334126 LOC106309351 LOC106323372 LOC106329302 LOC106314630 LOC106314740 LOC106336492 LOC106310838 LOC106318354 TRNAR-ACG LOC106325403 LOC106332511 LOC106304269 LOC106327777 LOC106333808 LOC106328671 LOC106313826 TRNAK-UUU LOC106333171 LOC106326149 LOC106327624
LOC106298682 LOC106337103 LOC106293318 LOC106294871 LOC106300705 LOC106303232 LOC106322631 LOC106332374 LOC106331671 LOC106297482

Regulon: LOC106340866 targets
Product: agamous-like MADS-box protein AGL13
